Organism: Chara braunii
Source: MapMan bin assignment (PLAZA 5.0)

Genes assigned to this bin (2):
- CBR_g45931
- CBR_g4414

MapMan bin: Coenzyme metabolism > iron-sulfur cluster assembly machinery > plastidial SUF system > assembly phase > SUF-SE sulfur transfer complex > cysteine desulfurase component NFS2
Identifier: 7.11.1.1.2.1
Parent bin: Coenzyme metabolism > iron-sulfur cluster assembly machinery > plastidial SUF system > assembly phase > SUF-SE sulfur transfer complex
